Organism: Manihot esculenta
Source: MapMan bin assignment (MapMan store resource 540)

Genes assigned to this bin (1):
- LOC110605829 (5'-3' exonuclease)

MapMan bin: Cell division > DNA replication > organelle machinery > RNA primer removal > plastidial RNA exonuclease
Identifier: 13.1.6.6.1
Parent bin: Cell division > DNA replication > organelle machinery > RNA primer removal
